A KEGG organism pathway
Organism: Treponema ruminis (Prokaryotes > Bacteria > Spirochaetota > Treponema)
Projected from a reference pathway through KEGG orthologs, so not all of it need apply to this organism.

## Reactions
* L-Asparaginyl-tRNA(Asn) => L-Aspartyl-tRNA(Asn). L-Asparaginyl-tRNA(Asn) + L-Glutamate + Orthophosphate + ADP <=> L-Aspartyl-tRNA(Asn) + L-Glutamine + ATP + H2O (R04212, EC 6.3.5.6). Catalysed by aspartyl-tRNA(Asn)/glutamyl-tRNA(Gln) amidotransferase subunit A: DYE50_10385; aspartyl-tRNA(Asn)/glutamyl-tRNA(Gln) amidotransferase subunit B: DYE50_10355; aspartyl-tRNA(Asn)/glutamyl-tRNA(Gln) amidotransferase subunit C: gatC (DYE50_10390).
* Glutaminyl-tRNA => L-Glutamyl-tRNA(Gln). Glutaminyl-tRNA + L-Glutamate + Orthophosphate + ADP <=> L-Glutamyl-tRNA(Gln) + L-Glutamine + ATP + H2O (R03905, EC 6.3.5.7). Catalysed by aspartyl-tRNA(Asn)/glutamyl-tRNA(Gln) amidotransferase subunit A: DYE50_10385; aspartyl-tRNA(Asn)/glutamyl-tRNA(Gln) amidotransferase subunit B: DYE50_10355; aspartyl-tRNA(Asn)/glutamyl-tRNA(Gln) amidotransferase subunit C: gatC.
* L-Glutamate => L-Glutamyl-tRNA(Glu). tRNA(Glu) + L-Glutamate + ATP <=> L-Glutamyl-tRNA(Glu) + Diphosphate + AMP (R05578, EC 6.1.1.17). Catalysed by glutamyl-tRNA synthetase: DYE50_02815.

## Other genes on the map
* DYE50_00535: tRNA-Ala [K14218]
* DYE50_01205: tRNA-Ala [K14218]
* DYE50_02055: tRNA-Arg [K14219]
* DYE50_03920: tRNA-Arg [K14219]
* DYE50_08135: tRNA-Arg [K14219]
* DYE50_09320: tRNA-Arg [K14219]
* DYE50_11435: tRNA-Asn [K14220]
* DYE50_09940: tRNA-Asp [K14221]
* DYE50_11445: tRNA-Asp [K14221]
* DYE50_02015: tRNA-Cys [K14222]
* DYE50_05230: tRNA-Cys [K14222]
* DYE50_09135: tRNA-Gln [K14223]
* DYE50_10045: tRNA-Gln [K14223]
* DYE50_04515: tRNA-Glu [K14224]
* DYE50_10040: tRNA-Glu [K14224]
* DYE50_03900: tRNA-Gly [K14225]
* DYE50_03905: tRNA-Gly [K14225]
* DYE50_06720: tRNA-Gly [K14225]
* DYE50_12605: tRNA-Gly [K14225]
* DYE50_03925: tRNA-His [K14226]
* DYE50_03910: tRNA-Leu [K14228]
* DYE50_06800: tRNA-Leu [K14228]
* DYE50_09045: tRNA-Leu [K14228]
* DYE50_09800: tRNA-Leu [K14228]
* DYE50_03915: tRNA-Lys [K14229]
* DYE50_09005: tRNA-Lys [K14229]
* DYE50_09010: tRNA-Lys [K14229]
* DYE50_12495: tRNA-Lys [K14229]
* DYE50_01870: tRNA-Met [K14230]
* DYE50_02800: tRNA-Met [K14230]
* DYE50_05300: tRNA-Met [K14230]
* DYE50_06715: tRNA-Phe [K14231]
* DYE50_03185: tRNA-Pro [K14232]
* DYE50_04465: tRNA-Pro [K14232]
* DYE50_09945: tRNA-Pro [K14232]
* DYE50_02060: tRNA-Ser [K14233]
* DYE50_02065: tRNA-Ser [K14233]
* DYE50_05220: tRNA-Ser [K14233]
* DYE50_02410: tRNA-Thr [K14234]
* DYE50_06695: tRNA-Thr [K14234]
* DYE50_07770: tRNA-Thr [K14234]
* DYE50_02420: tRNA-Trp [K14235]
* DYE50_05235: tRNA-Trp [K14235]
* DYE50_06690: tRNA-Tyr [K14236]
* DYE50_04470: tRNA-Val [K14237]
* DYE50_06930: tRNA-Val [K14237]

Name of this pathway: Aminoacyl-tRNA biosynthesis - Treponema ruminis
KEGG pathway tri00970
Class: Genetic Information Processing > Translation
